A KEGG organism pathway
Organism: Marinomonas foliarum (Prokaryotes > Bacteria > other Gammaproteobacteria > Marinomonas)
Genes are placed on KEGG's reference pathway by orthology. The organism may not use every step.

Reactions
  3-Oxo-OPC8-CoA => OPC6-CoA. OPC6-CoA + Acetyl-CoA <=> CoA + 3-Oxo-OPC8-CoA (R07891, EC 2.3.1.16). Catalysed by acetyl-CoA acyltransferase: fadA (JSY38_03225).
  3-Oxo-OPC6-CoA => OPC4-CoA. OPC4-CoA + Acetyl-CoA <=> CoA + 3-Oxo-OPC6-CoA (R07895, EC 2.3.1.16). Catalysed by acetyl-CoA acyltransferase: fadA.
  3-Oxo-OPC4-CoA => (+)-7-Isojasmonic acid CoA. (+)-7-Isojasmonic acid CoA + Acetyl-CoA <=> CoA + 3-Oxo-OPC4-CoA (R07899, EC 2.3.1.16). Catalysed by acetyl-CoA acyltransferase: fadA.
  Phosphatidylcholine => (9Z,12Z,15Z)-Octadecatrienoic acid. Phosphatidylcholine + H2O <=> 1-Acyl-sn-glycero-3-phosphocholine + (9Z,12Z,15Z)-Octadecatrienoic acid (R07859, EC 3.1.1.4). Catalysed by phospholipase A1/A2: JSY38_14735.
  Phosphatidylcholine => (9Z,12Z,15Z)-Octadecatrienoic acid. Phosphatidylcholine + H2O <=> 2-Acyl-sn-glycero-3-phosphocholine + (9Z,12Z,15Z)-Octadecatrienoic acid (R07860, EC 3.1.1.32). Catalysed by phospholipase A1/A2: JSY38_14735.

This pathway is alpha-Linolenic acid metabolism - Marinomonas foliarum.
KEGG pathway mfoi00592
Class: Metabolism > Lipid metabolism
